Organism: Marchantia polymorpha
Source: MapMan bin assignment (PLAZA 5.0)

Genes assigned to this bin (1):
- Mapoly0097s0033

MapMan bin: DNA damage response > DNA damage sensing and signalling > DNA damage checkpoint activation > 9-1-1 DNA damage sensor complex > component RAD1-LIKE
Identifier: 14.1.3.2.2
Parent bin: DNA damage response > DNA damage sensing and signalling > DNA damage checkpoint activation > 9-1-1 DNA damage sensor complex
